# Vancomycin resistance - Mesorhizobium australicum
KEGG pathway mam01502
Organism: Mesorhizobium australicum (Prokaryotes > Bacteria > Alphaproteobacteria > Mesorhizobium)
The steps and any description are KEGG's general ones. This genome's genes are matched to them by orthology.
Only part of this genome's gene assignments is listed here.
Class: Human Diseases > Drug resistance: antimicrobial

Genes
- Mesau_03418: phospho-N-acetylmuramoyl-pentapeptide-transferase [K01000; EC 2.7.8.13]
- Mesau_01261: alanine racemase [K01775; EC 5.1.1.1]
- Mesau_05667: alanine racemase [K01775; EC 5.1.1.1]
- Mesau_03231: D-alanine--D-alanine ligase [K01921; EC 6.3.2.4]
- Mesau_03424: D-alanine--D-alanine ligase [K01921; EC 6.3.2.4]
- Mesau_05818: ATP-grasp enzyme, D-alanine-D-alanine ligase [K01921; EC 6.3.2.4]
- Mesau_03417: UDP-N-acetylmuramyl pentapeptide synthase [K01929; EC 6.3.2.10]
- Mesau_03421: undecaprenyldiphospho-muramoylpentapeptide beta-N-acetylglucosaminyltransferase [K02563; EC 2.4.1.227]
- Mesau_03339: D-alanyl-D-alanine dipeptidase [K08641; EC 3.4.13.22]
